Glycine cleavage in Asticcacaulis excentricus CB 48 CS 48

Genome GCF_000175215.2 (Alphaproteobacteria); 5 of 5 orthologous groups present.

- GcvP1, Glycine cleavage system protein P (pyridoxal-binding), N-terminal domain (COG0403; EC 1.4.4.2): ASTEX_RS07760 (WP_013479057.1, 948 aa)
- GcvP2, Glycine cleavage system protein P (pyridoxal-binding), C-terminal domain (COG1003; EC 1.4.4.2): ASTEX_RS07760 (WP_013479057.1, 948 aa)
- GcvT, Glycine cleavage system protein T (aminomethyltransferase) (COG0404; EC 2.1.2.10): ASTEX_RS07770 (WP_013479059.1, 370 aa)
- GcvH, Glycine cleavage system protein H (lipoate-binding) (COG0509): ASTEX_RS07765 (WP_013479058.1, 122 aa)
- Lpd, Dihydrolipoyl dehydrogenase (COG1249; EC 1.8.1.4): ASTEX_RS01185 (WP_013477776.1, 469 aa), ASTEX_RS07520 (WP_013479012.1, 458 aa), ASTEX_RS14495 (WP_013480379.1, 466 aa)
